Organism: Fusarium oxysporum f. sp. raphani 54005. Proteins placed by automatic annotation (unreviewed entries).

Member: sphingolipid 4-desaturase (EC 1.14.19.17). Genes: FOQG_08173 (X0D2L0)
  an N-acylsphinganine + 2 Fe(II)-[cytochrome b5] + O2 + 2 H(+) = an N-acylsphing-4-enine + 2 Fe(III)-[cytochrome b5] + 2 H2O [RHEA:46544]
Other members. Genes: FOQG_02263 (X0D158), FOQG_02822 (X0D2I3), FOQG_04711 (X0DG05)

Pathway: sphingolipid metabolism (lipid metabolism) in Fusarium oxysporum f. sp. raphani 54005.
